Phosphotransferase system (PTS) - Niveispirillum cyanobacteriorum
KEGG pathway ncb02060
Organism: Niveispirillum cyanobacteriorum (Prokaryotes > Bacteria > Alphaproteobacteria > Niveispirillum)
The steps and any description are KEGG's general ones. This genome's genes are matched to them by orthology.
Class: Environmental Information Processing > Membrane transport

[Interactions and regulation (reference wiring, genes placed by orthology)]
  Key: -> activation, -| inhibition, => induced expression, =| repressed expression, --- binding, -+- dissociation, ..> indirect effect, -/- lost interaction, ... state change.
  ptsP -> C0V82_11640 [ptsH] (phosphorylation)
  C0V82_11640 [ptsH] -> C0V82_11635 [manXa] (phosphorylation)
  C0V82_11635 [manXa] is linked to D-Mannose 6-phosphate (relation type not given)
  D-Mannose is linked to C0V82_11635 [manXa] (relation type not given)
  Nitrogen is linked to ptsN (relation type not given)

[Genes]
  ptsP (C0V82_11645): phosphoenolpyruvate--protein phosphotransferase [K08483; EC 2.7.3.9]
  C0V82_11640: HPr family phosphocarrier protein [K02784]
  C0V82_11635: PTS fructose transporter subunit IIA [K02793; EC 2.7.1.191]
  ptsP (C0V82_11510): phosphoenolpyruvate--protein phosphotransferase [K08484; EC 2.7.3.9]
  ptsN (C0V82_07785): PTS IIA-like nitrogen-regulatory protein PtsN [K02806; EC 2.7.1.-]
